A KEGG organism pathway
Organism: Hydrogenophaga pseudoflava (Prokaryotes > Bacteria > Betaproteobacteria > Hydrogenophaga)
Genes are placed on KEGG's reference pathway by orthology. The organism may not use every step.

[Genes]
* rpoB (HPF_21520): DNA-directed RNA polymerase subunit beta [K03043; EC 2.7.7.6]
* rpoC (HPF_21515): DNA-directed RNA polymerase subunit beta' [K03046; EC 2.7.7.6]
* rpoA (HPF_03070): DNA-directed RNA polymerase subunit alpha [K03040; EC 2.7.7.6]
* rpoZ (HPF_05010): DNA-directed RNA polymerase subunit omega [K03060; EC 2.7.7.6]

Name of this pathway: RNA polymerase - Hydrogenophaga pseudoflava
KEGG pathway hpse03020
Class: Genetic Information Processing > Transcription
